Organism: Microbacterium radiodurans. Proteins placed by automatic annotation (unreviewed entries).

Member: trehalose-phosphatase (EC 3.1.3.12). Genes: otsB (F6B42_08225, A0A5J5IST8)
  alpha,alpha-trehalose 6-phosphate + H2O = alpha,alpha-trehalose + phosphate [RHEA:23420]
Other members. Genes: treZ (F6B42_00580, A0A5J5IT55)

Pathway: trehalose biosynthesis (glycan biosynthesis) in Microbacterium radiodurans.
